DTTP biosynthesis in Nocardia puris

Class: Pyrimidine metabolism. Proteins placed by automatic annotation (unreviewed entries).

Member: thymidylate synthase (EC 2.1.1.45). Genes: thyA (DFR74_116141, A0A366D3D5)
  dUMP + (6R)-5,10-methylene-5,6,7,8-tetrahydrofolate = 7,8-dihydrofolate + dTMP [RHEA:12104]
